Pathway: C5-Branched dibasic acid metabolism - Limnospira platensis
KEGG pathway arp00660
Organism: Limnospira platensis (Prokaryotes > Bacteria > Cyanobacteriota > Limnospira)
Projected from a reference pathway through KEGG orthologs, so not all of it need apply to this organism.
Class: Metabolism > Carbohydrate metabolism

[Isoleucine biosynthesis, pyruvate => 2-oxobutanoate (module M00535, partly present)]
1) Pyruvate => (R)-2-Methylmalate. Reaction R07399. No gene is listed for this step.
2) (R)-2-Methylmalate <=> 2-Methylmaleate. (R)-2-Methylmalate <=> 2-Methylmaleate + H2O (R03896, EC 4.2.1.35). Catalysed by 3-isopropylmalate/(R)-2-methylmalate dehydratase large subunit: leuC (NIES39_R01360); 3-isopropylmalate/(R)-2-methylmalate dehydratase small subunit: leuD (NIES39_R01370).
3) 2-Methylmaleate <=> D-erythro-3-Methylmalate. 2-Methylmaleate + H2O <=> D-erythro-3-Methylmalate (R03898, EC 4.2.1.35). Catalysed by 3-isopropylmalate/(R)-2-methylmalate dehydratase large subunit: leuC; 3-isopropylmalate/(R)-2-methylmalate dehydratase small subunit: leuD.
4) D-erythro-3-Methylmalate <=> 2-Oxobutanoate. 2-Oxobutanoate + CO2 + NADH + H+ <=> D-erythro-3-Methylmalate + NAD+ (R00994, EC 1.1.1.85). Catalysed by 3-isopropylmalate dehydrogenase: leuB (NIES39_B00890).

[Further reactions]
* Pyruvate => (S)-2-Acetolactate. (S)-2-Acetolactate + CO2 <=> 2 Pyruvate (R00226, EC 2.2.1.6). Catalysed by acetolactate synthase I/II/III large subunit: NIES39_D06230, ilvX (NIES39_K02140), NIES39_L06130; acetolactate synthase I/III small subunit: ilvN (NIES39_C00580).
* Itaconate <=> Itaconyl-CoA. ATP + Itaconate + CoA <=> ADP + Orthophosphate + Itaconyl-CoA (R02404, EC 6.2.1.5). Catalysed by succinyl-CoA synthetase alpha subunit: sucD (NIES39_D05570); succinyl-CoA synthetase beta subunit: sucC (NIES39_D05580).

[Compounds on the reference map, across all species]
Pyruvate; Acetyl-CoA; L-Glutamate; 2-Oxoglutarate; Acetate; Glyoxylate; Propanoyl-CoA; 2-Oxobutanoate; cis-Aconitate; Itaconate; Itaconyl-CoA; 4-Methylene-L-glutamate; (R)-Acetoin; (3S)-Citramalyl-CoA; 4-Methylene-L-glutamine; Mesaconate; 2-Methylmaleate; trans-Aconitate; (R)-2-Methylmalate; (S)-2-Methylmalate; 2-Hydroxyglutarate; Propanoyl phosphate; L-threo-3-Methylaspartate; (S)-2-Acetolactate; L-erythro-3-Methylmalyl-CoA; 2-Methylfumaryl-CoA; L-threo-3-Methylmalate; Methyloxaloacetate; D-threo-3-Methylmalate; D-erythro-3-Methylmalate; Parapyruvate; 4-Hydroxy-4-methylglutamate; 4-Methylene-2-oxoglutarate; 4-Methyl-L-glutamate; 2-Hydroxyparaconate

[Related pathways]
* Glycolysis / Gluconeogenesis; Citrate cycle (TCA cycle); Alanine, aspartate and glutamate metabolism; Valine, leucine and isoleucine biosynthesis; Pyruvate metabolism; Propanoate metabolism; Nicotinate and nicotinamide metabolism
